Organism: Bacteroides cellulosilyticus CL02T12C19. Proteins placed by automatic annotation (unreviewed entries).

Sub-pathway: isocitrate from oxaloacetate
Step 1 of 2: citrate synthase (unknown stereospecificity) (EC 2.3.3.16); citrate (Si)-synthase (EC 2.3.3.1). Genes: HMPREF1062_05016 (I9Q4K5)
  oxaloacetate + acetyl-CoA + H2O = citrate + CoA + H(+) [RHEA:16845]
Step 2 of 2: aconitate hydratase (EC 4.2.1.3). Genes: HMPREF1062_05014 (I9Q3Y4)
  citrate = D-threo-isocitrate [RHEA:10336]

Sub-pathway: succinate from succinyl-CoA (ligase route)
Step 1 of 1: succinate--CoA ligase (ADP-forming) (EC 6.2.1.5); succinate--CoA ligase (GDP-forming) (EC 6.2.1.4). Genes: sucC (HMPREF1062_01371, I8WBB3), sucD (HMPREF1062_01370, I9QYS9)
  succinate + ATP + CoA = succinyl-CoA + ADP + phosphate [RHEA:17661]
  GTP + succinate + CoA = succinyl-CoA + GDP + phosphate [RHEA:22120]

Pathway: tricarboxylic acid cycle (carbohydrate metabolism) in Bacteroides cellulosilyticus CL02T12C19.
